Organism: Clostridium muellerianum. Proteins placed by automatic annotation (unreviewed entries).

Sub-pathway: AMP from IMP
Step 1 of 2: adenylosuccinate synthase (EC 6.3.4.4). Genes: purA (HBE96_05160, A0A7Y0HMY4)
  IMP + L-aspartate + GTP = N(6)-(1,2-dicarboxyethyl)-AMP + GDP + phosphate + 2 H(+) [RHEA:15753]
Step 2 of 2: adenylosuccinate lyase (EC 4.3.2.2). Genes: HBE96_24365 (A0A7Y0HRE2)
  (2S)-2-[5-amino-1-(5-phospho-beta-D-ribosyl)imidazole-4-carboxamido]succinate = 5-amino-1-(5-phospho-beta-D-ribosyl)imidazole-4-carboxamide + fumarate [RHEA:23920]
  N(6)-(1,2-dicarboxyethyl)-AMP = fumarate + AMP [RHEA:16853]

Pathway: AMP biosynthesis via de novo pathway (purine metabolism) in Clostridium muellerianum.
